Purine nucleoside salvage in Hymenobacter polaris

Class: Purine metabolism. Proteins placed by automatic annotation (unreviewed entries).

Other members. Genes: HHL22_08760 (A0A7Y0FLX9)
